Pyrimidine biosynthesis in Pseudocitrobacter corydidari

Genome GCF_021172065.1 (Gammaproteobacteria); 10 of 10 orthologous groups present.

- PyrB, Asparta (COG0540; Hte carbamoyltransferase, catalytic subunit): G163CM_RS15230 (WP_015966132.1, 311 aa)
- PyrC, Dihydroorotase (COG0418; EC 3.5.2.3): G163CM_RS08320 (WP_149464673.1, 348 aa)
  (S)-dihydroorotate + H2O = N-carbamoyl-L-aspartate + H(+)
- AllB, Dihydroorotase (COG0044; EC 3.5.2.3): G163CM_RS01295 (WP_231826583.1, 387 aa)
  (S)-dihydroorotate + H2O = N-carbamoyl-L-aspartate + H(+)
- PyrD, Dihydroorotate dehydrogenase (COG0167; EC 1.3.5.2): G163CM_RS02355 (WP_231826739.1, 411 aa), G163CM_RS09285 (WP_015965064.1, 336 aa)
  (S)-dihydroorotate + a quinone = orotate + a quinol
- PyrE, Orotate phosphoribosyltransferase (COG0461; EC 2.4.2.10): G163CM_RS18460 (WP_015962462.1, 213 aa)
  orotidine 5'-phosphate + diphosphate = orotate + 5-phospho-alpha-D-ribose 1-diphosphate
- PyrF, Orotidine-5'-phosphate decarboxylase (COG0284; EC 4.1.1.23): G163CM_RS07335 (WP_231827489.1, 245 aa)
  orotidine 5'-phosphate + H(+) = UMP + CO2
- Adk, Adenylate kinase (COG0563; EC 2.7.4.3): G163CM_RS11790 (WP_231825092.1, 214 aa)
  AMP + ATP = 2 ADP
- PyrH, Uridylate kinase (COG0528; EC 2.7.4.22): G163CM_RS13650 (WP_015965845.1, 241 aa)
  UMP + ATP = UDP + ADP
- Ndk, Nucleoside diphosphate kinase (COG0105; EC 2.7.4.6): G163CM_RS00730 (WP_015963434.1, 143 aa)
  (1) a ribonucleoside 5'-diphosphate + ATP = a ribonucleoside 5'-triphosphate + ADP. (2) a 2'-deoxyribonucleoside 5'-diphosphate + ATP = a 2'-deoxyribonucleoside 5'-triphosphate + ADP
- PyrG, CTP synthase (UTP-ammonia lyase) (COG0504; EC 6.3.4.2): G163CM_RS07900 (WP_231827633.1, 235 aa), G163CM_RS22835 (WP_149463400.1, 545 aa)
  UTP + L-glutamine + ATP + H2O = CTP + L-glutamate + ADP + phosphate + 2 H(+)
